L-leucine biosynthesis in Haloglomus irregulare

Class: Amino-acid biosynthesis. Proteins placed by automatic annotation (unreviewed entries).

Sub-pathway: L-leucine from 3-methyl-2-oxobutanoate
Step 2 of 4: 3-isopropylmalate dehydratase (EC 4.2.1.33). Genes: leuD (DP107_02530, A0A554NFB5), leuC (DP107_02535, A0A554NFI2)
  (2R,3S)-3-isopropylmalate = (2S)-2-isopropylmalate [RHEA:32287]
Step 4 of 4: branched-chain-amino-acid transaminase (EC 2.6.1.42). Genes: ilvE (DP107_00895, A0A554NFI5)
  L-leucine + 2-oxoglutarate = 4-methyl-2-oxopentanoate + L-glutamate [RHEA:18321]
  L-isoleucine + 2-oxoglutarate = (S)-3-methyl-2-oxopentanoate + L-glutamate [RHEA:24801]
  L-valine + 2-oxoglutarate = 3-methyl-2-oxobutanoate + L-glutamate [RHEA:24813]
